One subsystem of EMBL GEMs Aliiglaciecola lipolytica E3, a genome-scale metabolic model of Aliiglaciecola lipolytica E3: 21 reactions and 17 genes.
The model file names no subsystems; reactions are grouped by the subsystem or pathway that their identifiers have in BiGG, VMH, KEGG or MetaCyc, so a group may be only a fragment of its pathway.

- H2O + (S)-3-Hydroxyisobutyryl-CoA -> CoA + H+ + 3-Hydroxy-2-methylpropanoate in the cytosol. 3-hydroxyisobutyryl-CoA hydrolase (EC 3.1.2.4), no gene assigned.
- NAD+ + 3-Hydroxy-2-methylpropanoate -> H+ + NADH + (S)-Methylmalonate semialdehyde in the cytosol. 3-hydroxyisobutyrate dehydrogenase (EC 1.1.1.35), encoded by WP_008844034.1.
- H+ + 2 Pyruvate -> (S)-2-Acetolactate + CO2 in the cytosol. Acetolactate synthase (EC 2.2.1.6), encoded by WP_008845908.1 and WP_008845909.1.
- (R)-2,3-Dihydroxy-3-methylbutanoate + NADP+ <-> (S)-2-Acetolactate + H+ + NADPH in the cytosol. Ketol-acid reductoisomerase (2,3-dihydroxy-3-methylbutanoate) (EC 1.1.1.86), encoded by WP_008846085.1.
- O2 + 2 Isobutyryl-CoA -> 2 H2O + 2 2-Methylprop-2-enoyl-CoA in the cytosol. Acyl CoA dehydrogenase  isobutyryl CoA (EC 1.3.99.2), encoded by WP_008844032.1.
- (R)-2,3-Dihydroxy-3-methylbutanoate -> 3-Methyl-2-oxobutanoate + H2O in the cytosol. Dihydroxy-acid dehydratase (2,3-dihydroxy-3-methylbutanoate) (EC 4.2.1.9), encoded by WP_008842921.1 or WP_008846091.1.
- 3-Methyl-2-oxobutanoate + Acetyl-CoA + H2O -> 3-Carboxy-3-hydroxy-4-methylpentanoate + CoA + H+ in the cytosol. 2-isopropylmalate synthase (EC 2.3.3.13), encoded by WP_008845511.1.
- 2-Isopropylmaleate + H2O <-> 3-Carboxy-3-hydroxy-4-methylpentanoate in the cytosol. 2-isopropylmalate hydratase (EC 4.2.1.33), encoded by WP_008845508.1 and WP_008845509.1.
- H2O + NAD+ + L-Valine <-> 3-Methyl-2-oxobutanoate + H+ + NADH + Ammonium in the cytosol. Valine dehydrogenase (EC 1.4.1.23, 1.4.1.9), encoded by WP_008843894.1.
- 2-Oxoglutarate + L-Valine <-> 3-Methyl-2-oxobutanoate + L-Glutamate in the cytosol. Valine transaminase (EC 2.6.1.6), encoded by WP_008844190.1.
- 2-Oxoglutarate + L-Isoleucine <-> (S)-3-Methyl-2-oxopentanoate + L-Glutamate in the cytosol. Isoleucine transaminase (EC 2.6.1.42), encoded by WP_008844190.1.
- 2-Oxoglutarate + L-Leucine <-> 4-Methyl-2-oxopentanoate + L-Glutamate in the cytosol. Leucine transaminase (EC 2.6.1.67), encoded by WP_008844190.1.
- 4-Methyl-2-oxopentanoate + L-Glutamate -> 2-Oxoglutarate + L-Leucine in the cytosol. Leucine transaminase (irreversible) (EC 2.6.1.67), encoded by WP_008844699.1.
- H2O + L-Leucine + NAD+ <-> 4-Methyl-2-oxopentanoate + H+ + NADH + Ammonium in the cytosol. L leucine dehydrogenase (EC 1.4.1.9), encoded by WP_008843894.1.
- 3-Carboxy-2-hydroxy-4-methylpentanoate + NAD+ -> 3-Carboxy-4-methyl-2-oxopentanoate + H+ + NADH in the cytosol. 3-isopropylmalate dehydrogenase (EC 1.1.1.85), encoded by WP_008845510.1.
- 3-Carboxy-4-methyl-2-oxopentanoate + H+ -> 4-Methyl-2-oxopentanoate + CO2 in the cytosol. 2-Oxo-4-methyl-3-carboxypentanoate decarboxylation (EC 1.1.1.85), encoded by WP_008845510.1 (can also be spontaneous).
- 3-Carboxy-2-hydroxy-4-methylpentanoate <-> 2-Isopropylmaleate + H2O in the cytosol. 3-isopropylmalate dehydratase (EC 4.2.1.33), encoded by WP_008845508.1 and WP_008845509.1.
- L-Threonine -> 2-Oxobutanoate + Ammonium in the cytosol. L-threonine deaminase (EC 4.3.1.19), encoded by WP_008844082.1 or WP_008846092.1 or WP_008846762.1.
- 2-Oxobutanoate + H+ + Pyruvate -> (S)-2-Aceto-2-hydroxybutanoate + CO2 in the cytosol. 2-aceto-2-hydroxybutanoate synthase (EC 2.2.1.6), encoded by WP_008845908.1 and WP_008845909.1.
- (S)-2-Aceto-2-hydroxybutanoate + H+ + NADPH <-> (R)-2,3-Dihydroxy-3-methylpentanoate + NADP+ in the cytosol. Ketol-acid reductoisomerase (2-Acetolactate) (EC 1.1.1.86), encoded by WP_008846085.1.
- (R)-2,3-Dihydroxy-3-methylpentanoate -> (S)-3-Methyl-2-oxopentanoate + H2O in the cytosol. Dihydroxy-acid dehydratase (2,3-dihydroxy-3-methylpentanoate) (EC 4.2.1.9), encoded by WP_008842921.1 or WP_008846091.1.

Genes: WP_008845908.1, WP_008845909.1, WP_008844032.1, WP_008842921.1, WP_008846091.1, WP_008844034.1, WP_008844190.1, WP_008845510.1, WP_008845508.1, WP_008845509.1, WP_008845511.1, WP_008846085.1, WP_008844699.1, WP_008843894.1, WP_008844082.1, WP_008846092.1, WP_008846762.1

Subsystem: Valine, leucine, and isoleucine metabolism